Organism: Paraburkholderia lacunae. Proteins placed by automatic annotation (unreviewed entries).

Sub-pathway: glycine from L-threonine
Step 1 of 2: L-threonine 3-dehydrogenase (EC 1.1.1.103). Genes: tdh (DLM46_14110, A0A370N9E7)
  L-threonine + NAD(+) = (2S)-2-amino-3-oxobutanoate + NADH + H(+) [RHEA:13161]
Step 2 of 2: glycine C-acetyltransferase (EC 2.3.1.29). Genes: kbl (DLM46_14115, A0A370N8Z4)
  glycine + acetyl-CoA = (2S)-2-amino-3-oxobutanoate + CoA [RHEA:20736]

Pathway: L-threonine degradation via oxydo-reductase pathway (amino-acid degradation) in Paraburkholderia lacunae.
